EMBL GEMs Brachyspira hyodysenteriae ATCC 27164 B 78: Pentose phosphate pathway
Organism: Brachyspira hyodysenteriae ATCC 27164 B 78
8 reactions and 8 genes.
The model file names no subsystems; reactions are grouped by the subsystem or pathway that their identifiers have in BiGG, VMH, KEGG or MetaCyc, so a group may be only a fragment of its pathway.

reaction | equation | compartment | EC | gene rule | PMID
2-dehydro-3-deoxy-phosphogluconate aldolase | 2-Dehydro-3-deoxy-D-gluconate 6-phosphate → Glyceraldehyde 3-phosphate + Pyruvate | cytosol | 4.1.2.55 | BHYOB78_RS02205 | -
Transaldolase | Glyceraldehyde 3-phosphate + Sedoheptulose 7-phosphate ⇌ D-Erythrose 4-phosphate + D-Fructose 6-phosphate | cytosol | 2.2.1.2 | fsa | -
Sedoheptulose 1,7-bisphosphate D-glyceraldehyde-3-phosphate-lyase | Sedoheptulose 1,7-bisphosphate ⇌ Dihydroxyacetone phosphate + D-Erythrose 4-phosphate | cytosol | 4.1.2.13 | BHYOB78_RS13175 | -
Transketolase | D-Erythrose 4-phosphate + D-Xylulose 5-phosphate ⇌ D-Fructose 6-phosphate + Glyceraldehyde 3-phosphate | cytosol | 2.2.1.1 | BHYOB78_RS04655 and BHYOB78_RS04660 | -
Transketolase | Alpha-D-Ribose 5-phosphate + D-Xylulose 5-phosphate ⇌ Glyceraldehyde 3-phosphate + Sedoheptulose 7-phosphate | cytosol | 2.2.1.1 | BHYOB78_RS04655 and BHYOB78_RS04660 | -
Glucose 6 phosphate isomerase | D-Glucose 6-phosphate ⇌ Beta D glucose 6 phosphate | cytosol | 5.3.1.9 | BHYOB78_RS10010 | -
Ribose-5-phosphate isomerase | Alpha-D-Ribose 5-phosphate ⇌ D-Ribulose 5-phosphate | cytosol | 5.3.1.6 | rpiB | -
Ribulose 5-phosphate 3-epimerase | D-Ribulose 5-phosphate ⇌ D-Xylulose 5-phosphate | cytosol | 5.1.3.1 | rpe | -